Non-homologous end-joining - Metabacillus rhizosphaerae
KEGG pathway mrl03450
Organism: Metabacillus rhizosphaerae (Prokaryotes > Bacteria > Bacilli > Metabacillus)
Projected from a reference pathway through KEGG orthologs, so not all of it need apply to this organism.
Class: Genetic Information Processing > Replication and repair

Genes:
WCV66_21635: Ku protein [K10979]
WCV66_21650: DNA ligase
